(R)-pantothenate biosynthesis in Flavobacterium silvisoli

Class: Cofactor biosynthesis. Proteins placed by automatic annotation (unreviewed entries).

Sub-pathway: (R)-pantoate from 3-methyl-2-oxobutanoate
Step 1 of 2: 3-methyl-2-oxobutanoate hydroxymethyltransferase (EC 2.1.2.11). Genes: panB (EZL74_07295, A0A4Q9Z439)
  (6R)-5,10-methylene-5,6,7,8-tetrahydrofolate + 3-methyl-2-oxobutanoate + H2O = 2-dehydropantoate + (6S)-5,6,7,8-tetrahydrofolate [RHEA:11824]

Sub-pathway: beta-alanine from L-aspartate
Step 1 of 1: aspartate 1-decarboxylase (EC 4.1.1.11). Genes: panD (EZL74_03425, A0A4Q9Z986)
  L-aspartate + H(+) = beta-alanine + CO2 [RHEA:19497]

Sub-pathway: (R)-pantothenate from (R)-pantoate and beta-alanine
Step 1 of 1: pantoate--beta-alanine ligase (AMP-forming) (EC 6.3.2.1). Genes: panC (EZL74_03420, A0A4Q9Z7U7)
  (R)-pantoate + beta-alanine + ATP = (R)-pantothenate + AMP + diphosphate + H(+) [RHEA:10912]
